AGORA2 Pseudomonas massiliensis DSM 29075: ROS detoxification
Organism: Pseudomonas massiliensis DSM 29075
3 reactions and 7 genes.
Reactions are grouped by the subsystem they have in other AGORA2 strains.

reaction | equation | compartment | EC | gene rule | PMID
SPODM: Superoxide Dismutase | 2 proton + 2 superoxide -> Hydrogen peroxide + O2 | cytoplasm | 1.15.1.1 | BN1188_RS12850 or BN1188_RS10655 or BN1188_RS12435 | -
THIORDXi: hydrogen peroxide reductase (thioredoxin) | Hydrogen peroxide + Reduced thioredoxin -> 2 Water + Oxidized thioredoxin | cytoplasm | 1.11.1.7 | BN1188_RS13870 | -
r0010: Hydrogen-Peroxide:Hydrogen-Peroxide Oxidoreductase Ec:1.11.1.6 | 2 Hydrogen peroxide -> 2 Water + O2 | cytoplasm | 1.11.1.6 | BN1188_RS20145 or BN1188_RS09435 or BN1188_RS10920 | -

Genes: BN1188_RS12850, BN1188_RS10655, BN1188_RS12435, BN1188_RS13870, BN1188_RS20145, BN1188_RS09435, BN1188_RS10920